Organism: Arabidopsis thaliana
Source: MapMan bin assignment (Mercator4 X4, Ensembl Plants 39)

HESO1 uridylyltransferase (1):
HESO1

URT1 uridylyltransferase (1):
AT2G45620

MapMan bin: RNA processing > RNA modification > uridylation
Identifier: 16.7.6
Parent bin: RNA processing > RNA modification
Child terms with annotated genes: RNA processing > RNA modification > uridylation > HESO1 uridylyltransferase (1); RNA processing > RNA modification > uridylation > URT1 uridylyltransferase (1)
